L-tryptophan biosynthesis in Methanobrevibacter oralis

Class: Amino-acid biosynthesis. Proteins placed by automatic annotation (unreviewed entries).

Sub-pathway: L-tryptophan from chorismate
Step 5 of 5: tryptophan synthase (EC 4.2.1.20). Genes: trpB (MBORA_07730, A0A166CD35)
  (1S,2R)-1-C-(indol-3-yl)glycerol 3-phosphate + L-serine = D-glyceraldehyde 3-phosphate + L-tryptophan + H2O [RHEA:10532]
